EMBL GEMs Sediminibacillus albus CGMCC 1 6502: Membrane Lipid Metabolism
Organism: Sediminibacillus albus CGMCC 1 6502
42 reactions and 19 genes.
The model file names no subsystems; reactions are grouped by the subsystem or pathway that their identifiers have in BiGG, VMH, KEGG or MetaCyc, so a group may be only a fragment of its pathway.

- Flavin adenine dinucleotide oxidized + Octanoyl-CoA (n-C8:0CoA) <-> Flavin adenine dinucleotide reduced + Trans-Oct-2-enoyl-CoA in the cytosol. Acyl-CoA dehydrogenase (octanoyl-CoA) (EC 1.3.99.3), no gene assigned.
- (S)-3-Hydroxyoctanoyl-CoA <-> H2O + Trans-Oct-2-enoyl-CoA in the cytosol. 3-hydroxyacyl-CoA dehydratase (3-hydroxyoctanoyl-CoA) (EC 4.2.1.74), encoded by WP_093210464.1 or WP_093210514.1 or WP_093216044.1.
- Tetradecenoyl-CoA (n-C14:1CoA) <-> Trans-Tetradec-2-enoyl-CoA in the cytosol. 3-cis-2-trans-enoyl-CoA isomerase (EC 5.3.3.8), encoded by WP_093210464.1 or WP_093211659.1.
- (S)-3-Hydroxytetradecanoyl-CoA <-> H2O + Trans-Tetradec-2-enoyl-CoA in the cytosol. 3-hydroxyacyl-CoA dehydratase (3-hydroxytetradecanoyl-CoA) (EC 4.2.1.74), encoded by WP_093210464.1 or WP_093210514.1 or WP_093216044.1.
- Hexadecenoyl-CoA (n-C16:1CoA) <-> Trans-Hexadec-2-enoyl-CoA in the cytosol. 3-cis-2-trans-enoyl-CoA isomerase (EC 5.3.3.8), encoded by WP_093210464.1 or WP_093211659.1.
- (S)-3-Hydroxyhexadecanoyl-CoA <-> H2O + Trans-Hexadec-2-enoyl-CoA in the cytosol. 3-hydroxyacyl-CoA dehydratase (3-hydroxyhexadecanoyl-CoA) (EC 4.2.1.74), encoded by WP_093210464.1 or WP_093210514.1 or WP_093216044.1.
- Octadecenoyl-CoA (n-C18:1CoA) <-> Trans-Octadec-2-enoyl-CoA in the cytosol. 3-cis-2-trans-enoyl-CoA isomerase (EC 5.3.3.8), encoded by WP_093210464.1 or WP_093211659.1.
- (S)-3-Hydroxyoctadecanoyl-CoA <-> H2O + Trans-Octadec-2-enoyl-CoA in the cytosol. 3-hydroxyacyl-CoA dehydratase (3-hydroxyoctadecanoyl-CoA) (EC 4.2.1.134), encoded by WP_093210464.1.
- 2 Acetyl-CoA <-> Acetoacetyl-CoA + Coenzyme A in the cytosol. Acetyl-CoA C-acetyltransferase (EC 2.3.1.9), encoded by WP_093212732.1 or WP_093213770.1.
- Acetoacetyl-CoA + H+ + Nicotinamide adenine dinucleotide - reduced <-> (S)-3-Hydroxybutanoyl-CoA + Nicotinamide adenine dinucleotide in the cytosol. 3-hydroxyacyl-CoA dehydrogenase (acetoacetyl-CoA) (EC 1.1.1.35), encoded by WP_093211520.1.
- (S)-3-Hydroxybutanoyl-CoA <-> Crotonoyl-CoA + H2O in the cytosol. 3-hydroxyacyl-CoA dehydratase (3-hydroxybutanoyl-CoA) (EC 4.2.1.55), encoded by WP_093210464.1 or WP_093210943.1.
- (S)-3-Hydroxybutanoyl-CoA + Nicotinamide adenine dinucleotide -> Acetoacetyl-CoA + H+ + Nicotinamide adenine dinucleotide - reduced in the cytosol. 3-hydroxyacyl-CoA dehydrogenase (acetoacetyl-CoA) (EC 1.1.1.35), encoded by WP_093211659.1.
- Acetyl-CoA + Butanoyl-CoA <-> 3-Oxohexanoyl-CoA + Coenzyme A in the cytosol. Acetyl-CoA C-acyltransferase (butanoyl-CoA) (r) (EC 2.3.1.9), encoded by WP_093212732.1 or WP_093213302.1.
- 3-Oxohexanoyl-CoA + H+ + Nicotinamide adenine dinucleotide - reduced <-> (S)-3-Hydroxyhexanoyl-CoA + Nicotinamide adenine dinucleotide in the cytosol. 3-hydroxyacyl-CoA dehydrogenase (3-oxohexanoyl-CoA) (EC 1.1.1.35), encoded by WP_093211520.1 or WP_093213300.1.
- (S)-3-Hydroxyhexanoyl-CoA <-> H2O + Trans-Hex-2-enoyl-CoA in the cytosol. 3-hydroxyacyl-CoA dehydratase (3-hydroxyhexanoyl-CoA) (EC 4.2.1.74), encoded by WP_093210464.1 or WP_093210514.1 or WP_093216044.1.
- (S)-3-Hydroxyhexanoyl-CoA + Nicotinamide adenine dinucleotide -> 3-Oxohexanoyl-CoA + H+ + Nicotinamide adenine dinucleotide - reduced in the cytosol. 3-hydroxyacyl-CoA dehydrogenase (3-oxohexanoyl-CoA) (EC 1.1.1.35), encoded by WP_093211659.1.
- Acetyl-CoA + Hexanoyl-CoA (n-C6:0CoA) <-> 3-Oxooctanoyl-CoA + Coenzyme A in the cytosol. Acetyl-CoA C-acyltransferase (hexanoyl-CoA) (r) (EC 2.3.1.9), encoded by WP_093212732.1 or WP_093213302.1.
- 3-Oxooctanoyl-CoA + H+ + Nicotinamide adenine dinucleotide - reduced <-> (S)-3-Hydroxyoctanoyl-CoA + Nicotinamide adenine dinucleotide in the cytosol. 3-hydroxyacyl-CoA dehydrogenase (3-oxooctanoyl-CoA) (EC 1.1.1.35), encoded by WP_093211520.1 or WP_093213300.1.
- (S)-3-Hydroxyoctanoyl-CoA + Nicotinamide adenine dinucleotide -> 3-Oxooctanoyl-CoA + H+ + Nicotinamide adenine dinucleotide - reduced in the cytosol. 3-hydroxyacyl-CoA dehydrogenase (3-oxooctanoyl-CoA) (EC 1.1.1.35), encoded by WP_093211659.1.
- Acetyl-CoA + Octanoyl-CoA (n-C8:0CoA) <-> 3-Oxodecanoyl-CoA + Coenzyme A in the cytosol. Acetyl-CoA C-acyltransferase (octanoyl-CoA) (r) (EC 2.3.1.9), encoded by WP_093212732.1 or WP_093213302.1.
- 3-Oxodecanoyl-CoA + H+ + Nicotinamide adenine dinucleotide - reduced <-> (S)-3-Hydroxydecanoyl-CoA + Nicotinamide adenine dinucleotide in the cytosol. 3-hydroxyacyl-CoA dehydrogenase (3-oxodecanoyl-CoA) (EC 1.1.1.35), encoded by WP_093211520.1 or WP_093213300.1.
- (S)-3-Hydroxydecanoyl-CoA <-> Trans-Dec-2-enoyl-CoA + H2O in the cytosol. 3-hydroxyacyl-CoA dehydratase (3-hydroxydecanoyl-CoA) (EC 4.2.1.74), encoded by WP_093210464.1 or WP_093210514.1 or WP_093216044.1.
- Decanoyl-CoA (n-C10:0CoA) + Flavin adenine dinucleotide oxidized <-> Trans-Dec-2-enoyl-CoA + Flavin adenine dinucleotide reduced in the cytosol. Acyl-CoA dehydrogenase (decanoyl-CoA) (EC 1.3.99.3), no gene assigned.
- (S)-3-Hydroxydecanoyl-CoA + Nicotinamide adenine dinucleotide -> 3-Oxodecanoyl-CoA + H+ + Nicotinamide adenine dinucleotide - reduced in the cytosol. 3-hydroxyacyl-CoA dehydrogenase (3-oxodecanoyl-CoA) (EC 1.1.1.35), encoded by WP_093211659.1.
- 3-Oxododecanoyl-CoA + Coenzyme A -> Acetyl-CoA + Decanoyl-CoA (n-C10:0CoA) in the cytosol. Acetyl-CoA C-acyltransferase (decanoyl-CoA) (r) (EC 2.3.1.9), encoded by WP_093212732.1.
- Acetyl-CoA + Dodecanoyl-CoA (n-C12:0CoA) <-> 3-Oxotetradecanoyl-CoA + Coenzyme A in the cytosol. Acetyl-CoA C-acyltransferase (dodecanoyl-CoA) (r) (EC 2.3.1.9), encoded by WP_093212732.1.
- 3-Oxotetradecanoyl-CoA + H+ + Nicotinamide adenine dinucleotide - reduced <-> (S)-3-Hydroxytetradecanoyl-CoA + Nicotinamide adenine dinucleotide in the cytosol. 3-hydroxyacyl-CoA dehydrogenase (3-oxotetradecanoyl-CoA) (EC 1.1.1.35), encoded by WP_093211520.1 or WP_093213300.1.
- (S)-3-Hydroxytetradecanoyl-CoA + Nicotinamide adenine dinucleotide -> 3-Oxotetradecanoyl-CoA + H+ + Nicotinamide adenine dinucleotide - reduced in the cytosol. 3-hydroxyacyl-CoA dehydrogenase (3-oxotetradecanoyl-CoA) (EC 1.1.1.35), encoded by WP_093211659.1.
- Acetyl-CoA + Tetradecanoyl-CoA (n-C14:0CoA) <-> 3-Oxohexadecanoyl-CoA + Coenzyme A in the cytosol. Acetyl-CoA C-acyltransferase (tetradecanoyl-CoA) (r) (EC 2.3.1.9), encoded by WP_093212732.1 or WP_093213302.1.
- 3-Oxohexadecanoyl-CoA + H+ + Nicotinamide adenine dinucleotide - reduced <-> (S)-3-Hydroxyhexadecanoyl-CoA + Nicotinamide adenine dinucleotide in the cytosol. 3-hydroxyacyl-CoA dehydrogenase (3-oxohexadecanoyl-CoA) (EC 1.1.1.35), encoded by WP_093211520.1 or WP_093213300.1.
- (S)-3-Hydroxyhexadecanoyl-CoA + Nicotinamide adenine dinucleotide -> 3-Oxohexadecanoyl-CoA + H+ + Nicotinamide adenine dinucleotide - reduced in the cytosol. 3-hydroxyacyl-CoA dehydrogenase (3-oxohexadecanoyl-CoA) (EC 1.1.1.35), encoded by WP_093211659.1.
- 3-Oxooctadecanoyl-CoA + Coenzyme A <-> Acetyl-CoA + Palmitoyl-CoA (n-C16:0CoA) in the cytosol. Acetyl-CoA acyltransferase (hexadecanoyl-CoA), (r), encoded by WP_093212732.1.
- Acetyl-CoA + ATP + Bicarbonate -> ADP + H+ + Malonyl-CoA + Phosphate in the cytosol. Acetyl-CoA carboxylase (EC 6.4.1.2), encoded by (WP_093210255.1 and WP_093210518.1) or (WP_093210387.1 and WP_093216152.1 and WP_093216154.1 and WP_093217132.1 and WP_093217134.1).
- Acyl carrier protein + Malonyl-CoA <-> Coenzyme A + Malonyl-[acyl-carrier protein] in the cytosol. Malonyl-CoA-ACP transacylase (EC 2.3.1.86), no gene assigned.
- Acetyl-ACP + H+ + Malonyl-[acyl-carrier protein] -> Acyl carrier protein + Acetoacetyl-ACP + CO2 in the cytosol. Beta-ketoacyl-ACP synthase (EC 2.3.1.86), encoded by WP_093211346.1.
- Acyl carrier protein + Acetyl-CoA <-> Acetyl-ACP + Coenzyme A in the cytosol. Acetyl-CoA ACP transacylase (EC 2.3.1.86), encoded by WP_093211346.1 or (WP_093210806.1 and WP_093211346.1).
- Acetyl-CoA + H+ + Malonyl-[acyl-carrier protein] -> Acetoacetyl-ACP + CO2 + Coenzyme A in the cytosol. Beta-ketoacyl-ACP synthase (2) (EC 2.3.1.180), encoded by WP_093211346.1.
- H+ + Malonyl-[acyl-carrier protein] -> Acetyl-ACP + CO2 in the cytosol. Malonyl-ACP decarboxylase (EC 4.1.1.87), encoded by WP_093211346.1.
- 3-Oxododecanoyl-CoA + H+ + Nicotinamide adenine dinucleotide - reduced <-> (S)-3-Hydroxydodecanoyl-CoA + Nicotinamide adenine dinucleotide in the cytosol. 3-hydroxyacyl-CoA dehydrogenase (3-oxododecanoyl-CoA) (EC 1.1.1.35), encoded by WP_093211520.1 or WP_093213300.1.
- (S)-3-Hydroxydodecanoyl-CoA + Nicotinamide adenine dinucleotide -> 3-Oxododecanoyl-CoA + H+ + Nicotinamide adenine dinucleotide - reduced in the cytosol. 3-hydroxyacyl-CoA dehydrogenase (3-oxododecanoyl-CoA) (EC 1.1.1.35), encoded by WP_093211659.1.
- 3-Oxooctadecanoyl-CoA + H+ + Nicotinamide adenine dinucleotide - reduced <-> (S)-3-Hydroxyoctadecanoyl-CoA + Nicotinamide adenine dinucleotide in the cytosol. 3-hydroxyacyl-CoA dehydrogenase (3-oxooctadecanoyl-CoA), peroxisomal (EC 1.1.1.35), encoded by WP_093211520.1.
- (S)-3-Hydroxyoctadecanoyl-CoA + Nicotinamide adenine dinucleotide -> 3-Oxooctadecanoyl-CoA + H+ + Nicotinamide adenine dinucleotide - reduced in the cytosol. 3-hydroxyacyl-CoA dehydrogenase (3-oxooctadecanoyl-CoA) (EC 1.1.1.35), encoded by WP_093211659.1.